EMBL GEMs Bordetella bronchiseptica 253: Glyoxylate Metabolism
Organism: Bordetella bronchiseptica 253
4 reactions and 4 genes.
The model file names no subsystems; reactions are grouped by the subsystem or pathway that their identifiers have in BiGG, VMH, KEGG or MetaCyc, so a group may be only a fragment of its pathway.

1. Glyoxalate carboligase (GLXCL), EC 4.1.1.47
   2 Glyoxylate + H+ → 2-Hydroxy-3-oxopropanoate + CO2  (cytosol)
   Genes: YP_006968934.1

2. Glycerate kinase (GLYCK), EC 2.7.1.31
   ATP + (R)-Glycerate → 3-Phospho-D-glycerate + ADP + H+  (cytosol)
   Genes: YP_006970338.1

3. Glycolate dehydrogenase (NAD) (GLYCLTDx), EC 1.1.1.79
   Glyoxylate + H+ + NADH → Glycolate + NAD+  (cytosol)
   Genes: YP_006967592.1 or YP_006967709.1

4. Glycolate dehydrogenase (NADP) (GLYCLTDy), EC 1.1.1.79
   Glyoxylate + H+ + NADPH → Glycolate + NADP+  (cytosol)
   Genes: YP_006967592.1 or YP_006967709.1

Genes: YP_006968934.1, YP_006970338.1, YP_006967592.1, YP_006967709.1